Glutathione metabolism in Kaistella carnis

Class: Sulfur metabolism. Proteins placed by automatic annotation (unreviewed entries).

Member: glutathione gamma-glutamate hydrolase (EC 3.4.19.13); gamma-glutamyltransferase (EC 2.3.2.2). Genes: ggt (EIB73_01765, A0A3G8XF33)
  an S-substituted glutathione + H2O = an S-substituted L-cysteinylglycine + L-glutamate [RHEA:59468]
  glutathione + H2O = L-cysteinylglycine + L-glutamate [RHEA:28807]
  an N-terminal (5-L-glutamyl)-[peptide] + an alpha-amino acid = 5-L-glutamyl amino acid + an N-terminal L-alpha-aminoacyl-[peptide] [RHEA:23904]
